ORGLA08G0230100 targets
Oryza glaberrima, PlantRegMap

Method: promoter motif matches that lie in conserved elements or pass the FunTFBS conservation filter

Targets with a functional binding site (FunTFBS) (4):
ORGLA12G0053300, EPlOGLG00000008916, ORGLA06G0090300, ORGLA04G0255300

Targets with a motif in a conserved element (34):
atpA, EPlOGLG00000004783, EPlOGLG00000005467, EPlOGLG00000007150, EPlOGLG00000011674, EPlOGLG00000012262, EPlOGLG00000022663, EPlOGLG00000023838, EPlOGLG00000025756, EPlOGLG00000026122, EPlOGLG00000027519, EPlOGLG00000027664, EPlOGLG00000028025, EPlOGLG00000031060, EPlOGLG00000033002, EPlOGLG00000035135, EPlOGLG00000037596, EPlOGLG00000038249, EPlOGLG00000038616, EPlOGLG00000039180, EPlOGLG00000040713, ORGLA01G0067300, ORGLA02G0061500, ORGLA03G0131800, ORGLA03G0222900,
ORGLA03G0300300, ORGLA03G0396200, ORGLA05G0205900, ORGLA07G0254200, ORGLA08G0229700, ORGLA09G0022700, ORGLA10G0156800, ORGLA11G0111800, ORGLA11G0194800
